Photosynthesis > photophosphorylation > chlororespiration > NADH dehydrogenase-like (NDH) complex > electron donor-binding subcomplex E
Eragrostis curvula, MapMan bin assignment (PLAZA 5.0)

Identifier: 1.1.8.1.5
Parent bin: Photosynthesis > photophosphorylation > chlororespiration > NADH dehydrogenase-like (NDH) complex
Child terms with annotated genes: Photosynthesis > photophosphorylation > chlororespiration > NADH dehydrogenase-like (NDH) complex > electron donor-binding subcomplex E > component NdhU (1)

Photosynthesis > photophosphorylation > chlororespiration > NADH dehydrogenase-like (NDH) complex > electron donor-binding subcomplex E > component NdhU (1):
EJB05_01556
